Protein sumoylation in Pseudocercospora eumusae

Class: Protein modification. Proteins placed by automatic annotation (unreviewed entries).

Other members. Genes: AC578_7643 (A0A139H5W5), AC578_6952 (A0A139H9G3), AC578_2107 (A0A139HQA8)
